RNA processing > messenger ribonucleoparticle (mRNP) export > TREX/THO mRNP trafficking complex > helicase (UAP56)
Oryza sativa Kitaake, MapMan bin assignment (PLAZA 5.0)

Identifier: 16.10.1.3
Parent bin: RNA processing > messenger ribonucleoparticle (mRNP) export > TREX/THO mRNP trafficking complex

Genes assigned to this bin (2):
- OsKitaake01g204700
- OsKitaake01g204600
